# Protein modification > phosphorylation > protein serine/threonine phosphatase superfamily > PPM/PP2C Mn/Mg-dependent phosphatase families > clade J phosphatase

Organism: Manihot esculenta
Source: MapMan bin assignment (MapMan store resource 540)

Genes assigned to this bin (2):
- LOC110614471 (probable protein phosphatase 2C 51)
- LOC110621428 (probable protein phosphatase 2C 51)

Identifier: 18.4.25.2.10
Parent bin: Protein modification > phosphorylation > protein serine/threonine phosphatase superfamily > PPM/PP2C Mn/Mg-dependent phosphatase families
